EMBL GEMs Piscirickettsia litoralis Y2: Tyrosine metabolism
Organism: Piscirickettsia litoralis Y2
5 reactions and 4 genes.
The model file names no subsystems; reactions are grouped by the subsystem or pathway that their identifiers have in BiGG, VMH, KEGG or MetaCyc, so a group may be only a fragment of its pathway.

1. 4 Hydroxyphenylpyruvateoxygen oxidoreductase (34HPPOR), EC 1.13.11.27
   3-(4-Hydroxyphenyl)pyruvate + O2 -> CO2 + Homogentisate  (cytosol)
   Genes: WP_069312972.1

2. Homogentisateoxygen 1 2 oxidoreductase  decyclizing (HGNTOR), EC 1.13.11.5
   O2 + Homogentisate -> H+ + 4 Maleylacetoacetate  (cytosol)
   Genes: WP_069311680.1

3. Maleylacetoacetate isomerase (MACACI), EC 5.2.1.2
   4 Maleylacetoacetate -> 4 Fumarylacetoacetate  (cytosol)
   Genes: WP_069312974.1

4. Fumarylacetoacetase (FUMAC), EC 3.7.1.2
   H2O + 4 Fumarylacetoacetate -> Acetoacetate + Fumarate + H+  (cytosol)

5. 2-hydroxyhepta-2,4-diene-1,7-dioate isomerase (HHDDI)
   2-Hydroxyhepta-2-4-dienedioate <-> 2-Oxohept-3-ene-1,7-dioate  (cytosol)
   Genes: WP_069313240.1

Genes: WP_069312972.1, WP_069311680.1, WP_069313240.1, WP_069312974.1